urea degradation II

Organism: Zea mays CML277
Source: MaizeGDB_E2P2_CML277 E2P2 pathway table (computationally predicted pathway/genome database)

Identifier: PWY-5704
Pathway class: Urea Degradation
Evidence in the reference record: computational

Summary (from the reference record of this pathway):
Many organisms possess enzymes for the transformation of urea into ammonia and CO2. and urea carboxylase, respectively. urease catalyzes the ATP independent cleavage of the amide bonds of urea, forming ammonia and CO2 in a single step. Ureases have been described in plants, fungi, and bacteria, and have been extensively characterized. This enzyme is nickel dependent, and a number of accessory proteins are necessary for formation of the active enzyme [PMID 12896998, 17205208]. The enzyme is particularly important for the human pathogen Helicobacter pylori, which uses ammonia production by urease for raising the pH in its microenvironment, as well as for controlling the pH homeostasis within the cell [PMID 17464061]. In that organism, urease accounts for 10–15% of the total protein content of the cell [PMID 9155571]. The other route of urea conversion, catalyzed by urea carboxylase, has been reported for yeast, algae [PMID 5679987, 4556303, 6753831] and some bacteria [PMID 15090492]. It is described in urea degradation I.

Reactions in order:
1. 2 H+ + urea + H2O => 2 ammonium + CO2 (EC 3.5.1.5; UREASE-RXN)
   enzyme: urease, encoded by Zm00024ab004110, Zm00024ab119990, Zm00024ab418690

Genes (3): Zm00024ab004110, Zm00024ab119990, Zm00024ab418690
